TRNA-queuosine biosynthesis in Tropicimonas sediminicola

Class: tRNA modification. Proteins placed by automatic annotation (unreviewed entries).

Member: tRNA-guanosine(34) preQ1 transglycosylase (EC 2.4.2.29). Genes: tgt (SAMN05421757_101761, A0A239DDZ6)
  7-aminomethyl-7-carbaguanine + guanosine(34) in tRNA = 7-aminomethyl-7-carbaguanosine(34) in tRNA + guanine [RHEA:24104]
Member: S-adenosylmethionine:tRNA ribosyltransferase-isomerase (EC 2.4.99.17). Genes: queA (SAMN05421757_10344, A0A239GP23)
  7-aminomethyl-7-carbaguanosine(34) in tRNA + S-adenosyl-L-methionine = epoxyqueuosine(34) in tRNA + adenine + L-methionine + 2 H(+) [RHEA:32155]
Member: epoxyqueuosine reductase (EC 1.17.99.6). Genes: queG (SAMN05421757_10595, A0A239J4A8)
  epoxyqueuosine(34) in tRNA + AH2 = queuosine(34) in tRNA + A + H2O [RHEA:32159]
